Predicted complex CTSS-IRF2-IRF2BP1-IRF2BP2 and others
Organism: Homo sapiens
Complex Portal accession: CPX-11011

Components:
- IRF2 (Interferon regulatory factor 2, UniProt P14316)
- CTSS (Cathepsin S, UniProt P25774)
- TEAD1 (Transcriptional enhancer factor TEF-1, UniProt P28347)
- YAP1 (Transcriptional coactivator YAP1, UniProt P46937)
- VGLL4 (Transcription cofactor vestigial-like protein 4, UniProt Q14135)
- TEAD4 (Transcriptional enhancer factor TEF-3, UniProt Q15561)
- TEAD2 (Transcriptional enhancer factor TEF-4, UniProt Q15562)
- IRF2BP2 (Interferon regulatory factor 2-binding protein 2, UniProt Q7Z5L9)
- IRF2BP1 (Interferon regulatory factor 2-binding protein 1, UniProt Q8IU81)
- TEAD3 (Transcriptional enhancer factor TEF-5, UniProt Q99594)
- WWTR1 (WW domain-containing transcription regulator protein 1, UniProt Q9GZV5)
- IRF2BPL (Probable E3 ubiquitin-protein ligase IRF2BPL, UniProt Q9H1B7)

hu.MAP: huMAP3_13677.1
Evidence: machine learning method evidence used in automatic assertion (ECO:0008004)